Glycine biosynthesis in Cohnella herbarum

Class: Amino-acid biosynthesis. Proteins placed by automatic annotation (unreviewed entries).

Sub-pathway: glycine from L-serine
Step 1 of 1: glycine hydroxymethyltransferase (EC 2.1.2.1). Genes: glyA (HH215_20470, A0A7Z2VSA5)
  (6R)-5,10-methylene-5,6,7,8-tetrahydrofolate + glycine + H2O = (6S)-5,6,7,8-tetrahydrofolate + L-serine [RHEA:15481]
